Pathway: Pentose and glucuronate interconversions - Methanocorpusculum labreanum
KEGG pathway mla00040
Organism: Methanocorpusculum labreanum (Prokaryotes > Archaea > Methanobacteriota > Methanocorpusculum)
Derived from the reference map by orthology, which does not show that the pathway is active here.
Class: Metabolism > Carbohydrate metabolism

[Reactions]
* UDP-glucose <=> UDP-glucuronate. UDP-glucose + H2O + 2 NAD+ <=> UDP-glucuronate + 2 NADH + 2 H+ (R00286, EC 1.1.1.22). Catalysed by UDPglucose 6-dehydrogenase: Mlab_0900.
* D-Glucose 1-phosphate => UDP-glucose. UTP + D-Glucose 1-phosphate <=> Diphosphate + UDP-glucose (R00289, EC 2.7.7.9). Catalysed by UTP--glucose-1-phosphate uridylyltransferase: Mlab_0899.
* D-Ribulose 1-phosphate <=> Glycerone phosphate + Glycolaldehyde (R12696, EC 4.1.2.17). Catalysed by L-fuculose-phosphate aldolase: Mlab_0314.
